Organism: Mixta theicola. Proteins placed by automatic annotation (unreviewed entries).

Other members. Genes: glgX (COO59_10095, A0A2K1Q9Y6)

Pathway: glycogen degradation (glycan degradation) in Mixta theicola.
